Polypeptide chain elongation in Saccharomonospora piscinae

Class: Protein biosynthesis. Proteins placed by automatic annotation (unreviewed entries).

Other members. Genes: efp (B1813_02130, A0A1V9AD95)
